RNA biosynthesis > RNA polymerase II-dependent transcription > transcription co-activation > SAGA complex > DUB histone deubiquitinating module > component SUS1/ENY2
Panicum hallii, MapMan bin assignment (PLAZA 5.0)

Identifier: 15.3.4.3.2.3
Parent bin: RNA biosynthesis > RNA polymerase II-dependent transcription > transcription co-activation > SAGA complex > DUB histone deubiquitinating module

Genes assigned to this bin (1):
- Pahal.5G041200
